MapMan bin: RNA processing > RNA 5'-end capping > mRNA capping enzyme
Species: Pisum sativum
Database: MapMan bin assignment (PLAZA 5.0)
Identifier: 16.1.1
Parent bin: RNA processing > RNA 5'-end capping

Genes assigned to this bin (3):
- Psat0s1978g0080
- Psat0s2261g0280
- Psat3g065040
